Phenylacetate degradation in Microterricola viridarii

Class: Aromatic compound metabolism. Proteins placed by automatic annotation (unreviewed entries).

Member: phenylacetate--CoA ligase (EC 6.2.1.30). Genes: AWU67_02630 (A0A0Y0Q9S1), SAMN04489834_1310 (A0A1H1RFX2)
  2-phenylacetate + ATP + CoA = phenylacetyl-CoA + AMP + diphosphate [RHEA:20956]
